# Glycerolipid metabolism - Taylorella equigenitalis 14/56
KEGG pathway teg00561
Organism: Taylorella equigenitalis 14/56 (Prokaryotes > Bacteria > Betaproteobacteria > Taylorella)
The steps and any description are KEGG's general ones. This genome's genes are matched to them by orthology.
Class: Metabolism > Lipid metabolism

## Reactions
- 1-Acyl-sn-glycerol 3-phosphate => Phosphatidate. Phosphatidate + CoA <=> 1-Acyl-sn-glycerol 3-phosphate + Acyl-CoA (R02241, EC 2.3.1.51). Catalysed by 1-acyl-sn-glycerol-3-phosphate acyltransferase: plsC (KUK_0360).
- Acyl phosphate + sn-Glycerol 3-phosphate => 1-Acyl-sn-glycerol 3-phosphate. Acyl phosphate + sn-Glycerol 3-phosphate <=> 1-Acyl-sn-glycerol 3-phosphate + Orthophosphate (R12241, EC 2.3.1.275). Catalysed by acyl phosphate:glycerol-3-phosphate acyltransferase: plsY (KUK_1273).
- 1,2-Diacyl-sn-glycerol => Phosphatidate. ATP + 1,2-Diacyl-sn-glycerol <=> ADP + Phosphatidate (R02240, EC 2.7.1.107). Catalysed by diacylglycerol kinase (ATP): KUK_1177.
- Acyl-[acyl-carrier protein] => Acyl phosphate. Acyl-[acyl-carrier protein] + Orthophosphate <=> Acyl phosphate + Acyl-carrier protein (R12240, EC 2.3.1.274). Catalysed by phosphate acyltransferase: plsX (KUK_0058).
